Chlorocyclohexane and chlorobenzene degradation - Aquirhabdus parva
KEGG pathway mbah00361
Organism: Aquirhabdus parva (Prokaryotes > Bacteria > other Gammaproteobacteria > Aquirhabdus)
Projected from a reference pathway through KEGG orthologs, so not all of it need apply to this organism.
Class: Metabolism > Xenobiotics biodegradation and metabolism

[Reactions]
  2,5-Dichloro-carboxymethylenebut-2-en-4-olide => 2,5-Dichloro-4-oxohex-2-enedioate. 2,5-Dichloro-carboxymethylenebut-2-en-4-olide + H2O <=> 2,5-Dichloro-4-oxohex-2-enedioate (R06835, EC 3.1.1.45). Catalysed by carboxymethylenebutenolidase: HYN46_05420, HYN46_15550.
  cis-2-Chloro-4-carboxymethylenebut-2-en-1,4-olide => 2-Chloromaleylacetate. cis-2-Chloro-4-carboxymethylenebut-2-en-1,4-olide + H2O <=> 2-Chloromaleylacetate (R05511, EC 3.1.1.45). Catalysed by carboxymethylenebutenolidase: HYN46_05420, HYN46_15550.
  trans-4-Carboxymethylenebut-2-en-4-olide => 2-Maleylacetate. trans-4-Carboxymethylenebut-2-en-4-olide + H2O <=> 2-Maleylacetate (R06838, EC 3.1.1.45). Catalysed by carboxymethylenebutenolidase: HYN46_05420, HYN46_15550.
  cis-4-Carboxymethylenebut-2-en-4-olide => 2-Maleylacetate. cis-4-Carboxymethylenebut-2-en-4-olide + H2O <=> 2-Maleylacetate (R03893, EC 3.1.1.45). Catalysed by carboxymethylenebutenolidase: HYN46_05420, HYN46_15550.
  Protoanemonin => cis-Acetylacrylate. Protoanemonin + H2O <=> cis-Acetylacrylate (R05510, EC 3.1.1.45). Catalysed by carboxymethylenebutenolidase: HYN46_05420, HYN46_15550.
  2,3,5-Trichlorodienelactone => 2,3,5-Trichloromaleylacetate. 2,3,5-Trichlorodienelactone + H2O <=> 2,3,5-Trichloromaleylacetate (R09136, EC 3.1.1.45). Catalysed by carboxymethylenebutenolidase: HYN46_05420, HYN46_15550.
